Pentose phosphate pathway in Microbispora bryophytorum

Class: Carbohydrate degradation. Proteins placed by automatic annotation (unreviewed entries).

Sub-pathway: D-glyceraldehyde 3-phosphate and beta-D-fructose 6-phosphate from D-ribose 5-phosphate and D-xylulose 5-phosphate (non-oxidative stage)
Step 2 of 3: transaldolase (EC 2.2.1.2). Genes: talA (GCM10011574_52030, A0A8H9LFN6)
  D-sedoheptulose 7-phosphate + D-glyceraldehyde 3-phosphate = D-erythrose 4-phosphate + beta-D-fructose 6-phosphate [RHEA:17053]

Sub-pathway: D-ribulose 5-phosphate from D-glucose 6-phosphate (oxidative stage)
Step 1 of 3: glucose-6-phosphate dehydrogenase (NADP(+)) (EC 1.1.1.49); glucose-6-phosphate dehydrogenase [NAD(P)(+)] (EC 1.1.1.363). Genes: zwf (GCM10011574_52010, A0A8H9LC49)
  D-glucose 6-phosphate + NADP(+) = 6-phospho-D-glucono-1,5-lactone + NADPH + H(+) [RHEA:15841]
Step 2 of 3: 6-phosphogluconolactonase (EC 3.1.1.31). Genes: pgl (GCM10011574_51990, A0A8H9H2X6)
  6-phospho-D-glucono-1,5-lactone + H2O = 6-phospho-D-gluconate + H(+) [RHEA:12556]
Step 3 of 3: phosphogluconate dehydrogenase (NADP(+)-dependent, decarboxylating) (EC 1.1.1.44). Genes: gnd (GCM10011574_34680, A0A8H9GZB1)
  6-phospho-D-gluconate + NADP(+) = D-ribulose 5-phosphate + CO2 + NADPH [RHEA:10116]
